A KEGG organism pathway
Organism: Lodderomyces beijingensis (Eukaryotes > Fungi > Ascomycetes > Pichiomycetes)
Derived from the reference map by orthology, which does not show that the pathway is active here.

## Reactions
trans-2,3-Dehydroacyl-CoA => Acyl-CoA. Acyl-CoA + NADP+ <=> trans-2,3-Dehydroacyl-CoA + NADPH + H+ (R07162, EC 1.3.1.38). Catalysed by mitochondrial enoyl-[acyl-carrier protein] reductase / trans-2-enoyl-CoA reductase: MRF1 (92205934), ETR1 (92207343).
trans-Hex-2-enoyl-CoA => Hexanoyl-CoA. trans-Hex-2-enoyl-CoA + NADPH + H+ <=> Hexanoyl-CoA + NADP+ (R06985, EC 1.3.1.38). Catalysed by mitochondrial enoyl-[acyl-carrier protein] reductase / trans-2-enoyl-CoA reductase: MRF1, ETR1.
trans-Oct-2-enoyl-CoA => Octanoyl-CoA. Octanoyl-CoA + NADP+ <=> trans-Oct-2-enoyl-CoA + NADPH + H+ (R03776, EC 1.3.1.38). Catalysed by mitochondrial enoyl-[acyl-carrier protein] reductase / trans-2-enoyl-CoA reductase: MRF1, ETR1.
trans-Dec-2-enoyl-CoA => Decanoyl-CoA. Decanoyl-CoA + NADP+ <=> trans-Dec-2-enoyl-CoA + NADPH + H+ (R04753, EC 1.3.1.38). Catalysed by mitochondrial enoyl-[acyl-carrier protein] reductase / trans-2-enoyl-CoA reductase: MRF1, ETR1.
2-trans-Dodecenoyl-CoA => Lauroyl-CoA. Lauroyl-CoA + NADP+ <=> 2-trans-Dodecenoyl-CoA + NADPH + H+ (R03856, EC 1.3.1.38). Catalysed by mitochondrial enoyl-[acyl-carrier protein] reductase / trans-2-enoyl-CoA reductase: MRF1, ETR1.
trans-Tetradec-2-enoyl-CoA => Tetradecanoyl-CoA. Tetradecanoyl-CoA + NADP+ <=> trans-Tetradec-2-enoyl-CoA + NADPH + H+ (R03989, EC 1.3.1.38). Catalysed by mitochondrial enoyl-[acyl-carrier protein] reductase / trans-2-enoyl-CoA reductase: MRF1, ETR1.
trans-Hexadec-2-enoyl-CoA => Palmitoyl-CoA. Palmitoyl-CoA + NADP+ <=> trans-Hexadec-2-enoyl-CoA + NADPH + H+ (R01278, EC 1.3.1.38). Catalysed by mitochondrial enoyl-[acyl-carrier protein] reductase / trans-2-enoyl-CoA reductase: MRF1, ETR1.
Palmitoyl-CoA => Hexadecanoic acid. Palmitoyl-CoA + H2O <=> CoA + Hexadecanoic acid (R01274, EC 3.1.2.22). Catalysed by palmitoyl-protein thioesterase: LODBEIA_P24850 (92207681).
Malonyl-CoA + Very-long-chain acyl-CoA => Very-long-chain 3-oxoacyl-CoA. Very-long-chain acyl-CoA + Malonyl-CoA <=> Very-long-chain 3-oxoacyl-CoA + CO2 + CoA (R10825, EC 2.3.1.199). Catalysed by fatty acid elongase 2: FEN1 (92206550); fatty acid elongase 3: FEN12 (92209839).
Very-long-chain 3-oxoacyl-CoA => Very-long-chain (3R)-3-hydroxyacyl-CoA. Very-long-chain (3R)-3-hydroxyacyl-CoA + NADP+ <=> Very-long-chain 3-oxoacyl-CoA + NADPH + H+ (R10826, EC 1.1.1.330). Catalysed by 17beta-estradiol 17-dehydrogenase / very-long-chain 3-oxoacyl-CoA reductase: LODBEIA_P17680 (92206964).
Very-long-chain (3R)-3-hydroxyacyl-CoA => Very-long-chain trans-2,3-dehydroacyl-CoA. Very-long-chain (3R)-3-hydroxyacyl-CoA <=> Very-long-chain trans-2,3-dehydroacyl-CoA + H2O (R10827, EC 4.2.1.134). Catalysed by very-long-chain (3R)-3-hydroxyacyl-CoA dehydratase: LODBEIA_P61360 (92211332), LODBEIA_P61370 (92211333).
Very-long-chain trans-2,3-dehydroacyl-CoA => Long-chain acyl-CoA. Very-long-chain acyl-CoA + NADP+ <=> Very-long-chain trans-2,3-dehydroacyl-CoA + NADPH + H+ (R10828, EC 1.3.1.93). Catalysed by very-long-chain enoyl-CoA reductase: LODBEIA_P30250 (92208221).

The pathway described above: Fatty acid elongation - Lodderomyces beijingensis
KEGG pathway lbg00062
Class: Metabolism > Lipid metabolism

## Modules complete in this genome
Fatty acid elongation in endoplasmic reticulum (M00415)
